N-acetylneuraminate degradation in Cyclobacterium marinum DSM 745

Class: Amino-sugar metabolism. Proteins placed by automatic annotation (unreviewed entries).

Sub-pathway: D-fructose 6-phosphate from N-acetylneuraminate
Step 5 of 5: glucosamine-6-phosphate deaminase (EC 3.5.99.6). Genes: nagB (Cycma_1283, G0IZL3)
  alpha-D-glucosamine 6-phosphate + H2O = beta-D-fructose 6-phosphate + NH4(+) [RHEA:12172]
